Various types of N-glycan biosynthesis - Babesia bovis
KEGG pathway bbo00513
Organism: Babesia bovis (Eukaryotes > Protists > Alveolates > Apicomplexans)
The steps and any description are KEGG's general ones. This genome's genes are matched to them by orthology.
Class: Metabolism > Glycan biosynthesis and metabolism

Reactions:
  (Glc)3 (GlcNAc)2 (Man)9 (PP-Dol)1 + Protein asparagine => Dolichyl diphosphate + (Glc)3 (GlcNAc)2 (Man)9 (Asn)1. Protein asparagine + G00008 <=> Dolichyl diphosphate + G00009 (R05976, EC 2.4.99.18). Catalysed by dolichyl-diphosphooligosaccharide---protein glycosyltransferase: BBOV_II000220.
  UDP-N-acetyl-D-glucosamine + N-Acetyl-D-glucosaminyldiphosphodolichol <=> UDP + N,N'-Chitobiosyldiphosphodolichol (R05970, EC 2.4.1.141). Catalysed by beta-1,4-N-acetylglucosaminyltransferase: BBOV_II005640; beta-1,4-N-acetylglucosaminyltransferase: BBOV_IV004090.
